Pathway: Galactose metabolism - Oceanihabitans sp. IOP_32
KEGG pathway oci00052
Organism: Oceanihabitans sp. IOP_32 (Prokaryotes > Bacteria > Bacteroidota > Oceanihabitans)
Derived from the reference map by orthology, which does not show that the pathway is active here.
Only part of this genome's gene assignments is listed here.
Class: Metabolism > Carbohydrate metabolism

[Galactose degradation, Leloir pathway, galactose => alpha-D-glucose-1P (module M00632, complete in this genome)]
1. D-Galactose <=> alpha-D-Galactose (R10619, EC 5.1.3.3). Catalysed by aldose 1-epimerase: FEZ18_03305.
2. alpha-D-Galactose => alpha-D-Galactose 1-phosphate. ATP + alpha-D-Galactose <=> ADP + alpha-D-Galactose 1-phosphate (R01092, EC 2.7.1.6). Catalysed by galactokinase: galK (FEZ18_03300).
3. alpha-D-Galactose 1-phosphate + UDP-glucose <=> UDP-alpha-D-galactose + D-Glucose 1-phosphate. UDP-glucose + alpha-D-Galactose 1-phosphate <=> D-Glucose 1-phosphate + UDP-alpha-D-galactose (R00955, EC 2.7.7.12). Catalysed by UDPglucose--hexose-1-phosphate uridylyltransferase: FEZ18_03295.
4. UDP-alpha-D-galactose <=> UDP-glucose. UDP-glucose <=> UDP-alpha-D-galactose (R00291, EC 5.1.3.2). Catalysed by UDP-glucose 4-epimerase: galE (FEZ18_09750).

[Further reactions]
  UDP-alpha-D-galactose <=> UDP-alpha-D-galactofuranose (R00505, EC 5.4.99.9). Catalysed by UDP-galactopyranose mutase: glf (FEZ18_00500).
  D-Tagatose 6-phosphate <=> D-Tagatose 1,6-bisphosphate. D-Tagatose 6-phosphate + ATP <=> D-Tagatose 1,6-bisphosphate + ADP (R03236, EC 2.7.1.11). Catalysed by 6-phosphofructokinase 1: FEZ18_08540, pfkA (FEZ18_11865).
  D-Tagatose 6-phosphate <=> D-Tagatose 1,6-bisphosphate. CTP + D-Tagatose 6-phosphate <=> CDP + D-Tagatose 1,6-bisphosphate (R03237, EC 2.7.1.11). Catalysed by 6-phosphofructokinase 1: FEZ18_08540, pfkA.
  D-Tagatose 6-phosphate <=> D-Tagatose 1,6-bisphosphate. UTP + D-Tagatose 6-phosphate <=> UDP + D-Tagatose 1,6-bisphosphate (R03238, EC 2.7.1.11). Catalysed by 6-phosphofructokinase 1: FEZ18_08540, pfkA.
  D-Tagatose 6-phosphate <=> D-Tagatose 1,6-bisphosphate. ITP + D-Tagatose 6-phosphate <=> IDP + D-Tagatose 1,6-bisphosphate (R03239, EC 2.7.1.11). Catalysed by 6-phosphofructokinase 1: FEZ18_08540, pfkA.
  Lactose => alpha-D-Glucose + D-Galactose. Lactose + H2O <=> alpha-D-Glucose + D-Galactose (R01678, EC 3.2.1.23). Catalysed by beta-galactosidase: FEZ18_00820, FEZ18_00980.
  alpha-D-Glucose <=> alpha-D-Glucose 6-phosphate. ATP + alpha-D-Glucose <=> ADP + alpha-D-Glucose 6-phosphate (R01786, EC 2.7.1.2). Catalysed by glucokinase: glk (FEZ18_01350).
  Galactan => D-Galactose. Galactan + H2O <=> D-Galactose + Galactan (R01105, EC 3.2.1.23). Catalysed by beta-galactosidase: FEZ18_00820, FEZ18_00980.
  alpha-D-Galactosyl-(1->3)-1D-myo-inositol <=> D-Galactose + myo-Inositol. alpha-D-Galactosyl-(1->3)-1D-myo-inositol + H2O <=> myo-Inositol + D-Galactose (R01194, EC 3.2.1.22). Catalysed by alpha-galactosidase: FEZ18_00895.
  Raffinose => Sucrose. Raffinose + H2O <=> D-Galactose + Sucrose (R01103, EC 3.2.1.22). Catalysed by alpha-galactosidase: FEZ18_00895.
  Sucrose => D-Glucose + D-Fructose. Sucrose + H2O <=> D-Fructose + D-Glucose (R00801, EC 3.2.1.20). Catalysed by alpha-glucosidase: FEZ18_06760.
  Melibiose => D-Galactose + D-Glucose. Melibiose + H2O <=> D-Galactose + D-Glucose (R01101, EC 3.2.1.22). Catalysed by alpha-galactosidase: FEZ18_00895.
  Stachyose => D-Galactose + Raffinose. Stachyose + H2O <=> Raffinose + D-Galactose (R03634, EC 3.2.1.22). Catalysed by alpha-galactosidase: FEZ18_00895.
  D-Gal alpha 1->6D-Gal alpha 1->6D-Glucose => Melibiose + D-Galactose. D-Gal alpha 1->6D-Gal alpha 1->6D-Glucose + H2O <=> D-Galactose + Melibiose (R05549, EC 3.2.1.22). Catalysed by alpha-galactosidase: FEZ18_00895.
  D-Glucose 1-phosphate <=> alpha-D-Glucose 6-phosphate (R00959, EC 5.4.2.2). Catalysed by phosphoglucomutase: FEZ18_02585.
  3-beta-D-Galactosyl-sn-glycerol <=> Glycerol + D-Galactose. 3-beta-D-Galactosyl-sn-glycerol + H2O <=> D-Galactose + Glycerol (R01104, EC 3.2.1.22). Catalysed by alpha-galactosidase: FEZ18_00895.
  Epimelibiose <=> D-Mannose + D-Galactose. Epimelibiose + H2O <=> D-Mannose + D-Galactose (R01329, EC 3.2.1.22). Catalysed by alpha-galactosidase: FEZ18_00895.
  Melibiitol <=> D-Sorbitol + D-Galactose. Melibiitol + H2O <=> D-Sorbitol + D-Galactose (R02926, EC 3.2.1.22). Catalysed by alpha-galactosidase: FEZ18_00895.

[Modules complete in this genome]
  Galactose degradation, Leloir pathway, galactose => alpha-D-glucose-1P (M00632)
  UDP-Gal biosynthesis, Gal => UDP-Gal (M00554)
  UDP-Galf biosynthesis, UDP-Glc => UDP-Galf (M01004)
